MapMan bin: Solute transport > carrier-mediated transport > CDF superfamily > CaCA family > cation:calcium cation exchanger (CCX)
Species: Gossypium hirsutum
Database: MapMan bin assignment (PLAZA 5.0)
Identifier: 24.2.9.1.2
Parent bin: Solute transport > carrier-mediated transport > CDF superfamily > CaCA family

Genes assigned to this bin (14):
Gohir.A11G263800, Gohir.A13G163600, Gohir.A13G190000, Gohir.D06G149900, Gohir.D13G166500, Gohir.D05G141800, Gohir.A08G220000, Gohir.D11G240800, Gohir.A05G139600, Gohir.A06G144200, Gohir.A08G219555, Gohir.A11G228300, Gohir.D13G196340, Gohir.D11G273900
